Pathway: Thiamine metabolism - Snodgrassella alvi
KEGG pathway salv00730
Organism: Snodgrassella alvi (Prokaryotes > Bacteria > Betaproteobacteria > Snodgrassella)
Projected from a reference pathway through KEGG orthologs, so not all of it need apply to this organism.
Only part of this genome's gene assignments is listed here.
Class: Metabolism > Metabolism of cofactors and vitamins

[Thiamine biosynthesis, prokaryotes, AIR (+ DXP/glycine) => TMP/TPP (module M00895, partly present)]
1) Sulfur-carrier protein => Adenylyl-[sulfur-carrier protein]. Reaction R07459.
2) Adenylyl-[sulfur-carrier protein] => Thiocarboxy-[sulfur-carrier protein]. Reaction R07461.
3) New starting compound: Glycine => Iminoglycine. Glycine + Oxygen <=> Iminoglycine + Hydrogen peroxide (R07463, EC 1.4.3.19). Catalysed by glycine oxidase: SALWKB2_2049.
4) 1-Deoxy-D-xylulose 5-phosphate + Iminoglycine + Thiocarboxy-[sulfur-carrier protein] => 2-[(2R,5Z)-2-Carboxy-4-methylthiazol-5(2H)-ylidene]ethyl phosphate. 1-Deoxy-D-xylulose 5-phosphate + Iminoglycine + Thiocarboxy-[sulfur-carrier protein] <=> 2-[(2R,5Z)-2-Carboxy-4-methylthiazol-5(2H)-ylidene]ethyl phosphate + Sulfur-carrier protein + 2 H2O (R10247, EC 2.8.1.10). Catalysed by thiazole synthase: SALWKB2_2043.
5) 2-[(2R,5Z)-2-Carboxy-4-methylthiazol-5(2H)-ylidene]ethyl phosphate => 2-(2-Carboxy-4-methylthiazol-5-yl)ethyl phosphate. Reaction R09977.
6) New starting compound: Aminoimidazole ribotide => 4-Amino-2-methyl-5-(phosphooxymethyl)pyrimidine. Reaction R03472.
7) 4-Amino-2-methyl-5-(phosphooxymethyl)pyrimidine => 4-Amino-5-hydroxymethyl-2-methylpyrimidine diphosphate. ATP + 4-Amino-2-methyl-5-(phosphooxymethyl)pyrimidine <=> ADP + 4-Amino-5-hydroxymethyl-2-methylpyrimidine diphosphate (R04509, EC 2.7.4.7). Catalysed by hydroxymethylpyrimidine/phosphomethylpyrimidine kinase: SALWKB2_0740.
8) 4-Amino-5-hydroxymethyl-2-methylpyrimidine diphosphate + 2-(2-Carboxy-4-methylthiazol-5-yl)ethyl phosphate => Thiamin monophosphate. 4-Amino-5-hydroxymethyl-2-methylpyrimidine diphosphate + 2-(2-Carboxy-4-methylthiazol-5-yl)ethyl phosphate <=> Thiamin monophosphate + Diphosphate + CO2 (R10712, EC 2.5.1.3). Catalysed by thiamine-phosphate pyrophosphorylase: SALWKB2_1370.
9) Thiamin monophosphate => Thiamin diphosphate. ATP + Thiamin monophosphate <=> ADP + Thiamin diphosphate (R00617, EC 2.7.4.16). Catalysed by thiamine-monophosphate kinase: SALWKB2_0263.

[Thiamine salvage pathway, HMP/HET => TMP (module M00899, partly present)]
1) 5-(2-Hydroxyethyl)-4-methylthiazole => 4-Methyl-5-(2-phosphooxyethyl)thiazole. Reaction R04448.
2) New starting compound: 4-Amino-5-hydroxymethyl-2-methylpyrimidine => 4-Amino-2-methyl-5-(phosphooxymethyl)pyrimidine. ATP + 4-Amino-5-hydroxymethyl-2-methylpyrimidine <=> ADP + 4-Amino-2-methyl-5-(phosphooxymethyl)pyrimidine (R03471, EC 2.7.1.49). Catalysed by hydroxymethylpyrimidine/phosphomethylpyrimidine kinase: SALWKB2_0740.
3) 4-Amino-2-methyl-5-(phosphooxymethyl)pyrimidine => 4-Amino-5-hydroxymethyl-2-methylpyrimidine diphosphate. Reaction R04509 (SALWKB2_0740), as in step 7 of module M00895.
4) 4-Amino-5-hydroxymethyl-2-methylpyrimidine diphosphate + 4-Methyl-5-(2-phosphooxyethyl)thiazole => Thiamin monophosphate. 4-Amino-5-hydroxymethyl-2-methylpyrimidine diphosphate + 4-Methyl-5-(2-phosphooxyethyl)thiazole <=> Diphosphate + Thiamin monophosphate (R03223, EC 2.5.1.3). Catalysed by thiamine-phosphate pyrophosphorylase: SALWKB2_1370.

[Further reactions]
  Thiamin monophosphate => Thiamine. Thiamin monophosphate + H2O <=> Thiamine + Orthophosphate (R02135, EC 3.1.3.100). Catalysed by ribosome biogenesis GTPase / thiamine phosphate phosphatase: SALWKB2_2170.
  Thiamin diphosphate => Thiamin monophosphate. Thiamin diphosphate + H2O <=> Thiamin monophosphate + Orthophosphate (R00615, EC 3.6.1.-). Catalysed by ribosome biogenesis GTPase / thiamine phosphate phosphatase: SALWKB2_2170.
  Thiamin diphosphate => Thiamin triphosphate. Thiamin diphosphate + ADP <=> Thiamin triphosphate + AMP (R11319, EC 2.7.4.3). Catalysed by adenylate kinase: SALWKB2_1135.
  Thiamine => 4-Amino-5-hydroxymethyl-2-methylpyrimidine + 5-(2-Hydroxyethyl)-4-methylthiazole. Thiamine + H2O <=> 4-Amino-5-hydroxymethyl-2-methylpyrimidine + 5-(2-Hydroxyethyl)-4-methylthiazole + H+ (R02133, EC 3.5.99.2). Catalysed by thiaminase (transcriptional activator TenA): SALWKB2_0181.
  4-Amino-5-aminomethyl-2-methylpyrimidine => 4-Amino-5-hydroxymethyl-2-methylpyrimidine. 4-Amino-5-aminomethyl-2-methylpyrimidine + H2O <=> 4-Amino-5-hydroxymethyl-2-methylpyrimidine + Ammonia (R09993, EC 3.5.99.2). Catalysed by thiaminase (transcriptional activator TenA): SALWKB2_0181.
  D-Glyceraldehyde 3-phosphate + Pyruvate => 1-Deoxy-D-xylulose 5-phosphate. Pyruvate + D-Glyceraldehyde 3-phosphate <=> 1-Deoxy-D-xylulose 5-phosphate + CO2 (R05636, EC 2.2.1.7). Catalysed by 1-deoxy-D-xylulose-5-phosphate synthase: SALWKB2_2135.
  [Enzyme]-cysteine + L-Cysteine => [Enzyme]-S-sulfanylcysteine. [Enzyme]-cysteine + L-Cysteine <=> [Enzyme]-S-sulfanylcysteine + L-Alanine (R07460, EC 2.8.1.7). Catalysed by cysteine desulfurase: SALWKB2_0550.
